Spermidine biosynthesis in Adonisia turfae CCMR0081

Class: Amine and polyamine biosynthesis. Proteins placed by automatic annotation (unreviewed entries).

Sub-pathway: spermidine from putrescine
Step 1 of 1: spermidine synthase (EC 2.5.1.16). Genes: speH (DXZ20_35140, A0A6M0RXB4)
  S-adenosyl 3-(methylsulfanyl)propylamine + putrescine = S-methyl-5'-thioadenosine + spermidine + H(+) [RHEA:12721]
